Organism: Arabidopsis thaliana
Source: MapMan bin assignment (Mercator4 X4, Ensembl Plants 39)

Iron/zinc cation transporter (1):
AT2G47830

Manganese cation transporter (3):
AT1G16310, AT1G79520, AT3G58060

Zinc cation transporter (6):
- MTPA2 (metal tolerance protein A2)
- ZAT (zinc transporter)
- AT2G04620 (zinc transporter-like protein)
- AT3G12100 (Cation efflux family protein)
- MTPB1 (metal tolerance protein B1)
- MTPA1 (Cation efflux family protein)

Putative zinc cation transporter (1):
AT1G51610

MapMan bin: Solute transport > carrier-mediated transport > CDF superfamily > CDF family
Identifier: 24.2.9.2
Parent bin: Solute transport > carrier-mediated transport > CDF superfamily
Child terms with annotated genes: Solute transport > carrier-mediated transport > CDF superfamily > CDF family > iron/zinc cation transporter (Fe/Zn-CDF-type) (1); Solute transport > carrier-mediated transport > CDF superfamily > CDF family > manganese cation transporter (Mn-CDF-type) (3); Solute transport > carrier-mediated transport > CDF superfamily > CDF family > zinc cation transporter (Zn-CDF-type) (6); Solute transport > carrier-mediated transport > CDF superfamily > CDF family > putative zinc cation transporter (1)
